Guanine degradation in Secundilactobacillus similis DSM 23365 = JCM 2765

Class: Purine metabolism. Proteins placed by automatic annotation (unreviewed entries).

Sub-pathway: xanthine from guanine
Step 1 of 1: guanine deaminase (EC 3.5.4.3). Genes: FD14_GL000397 (A0A0R2F9E4)
  guanine + H2O + H(+) = xanthine + NH4(+) [RHEA:14665]
